Organism: Helcobacillus massiliensis UMB10441, genome GCF_033106145.1 (Actinomycetota); 1 of 2 orthologous groups of one pathway present.

- AsnB, Asparagine synthetase B (glutamine-hydrolyzing) (COG0367; EC 6.3.5.4): R3I40_RS02480 (WP_285262126.1, 542 aa), R3I40_RS04805 (WP_183374389.1, 886 aa)
  L-aspartate + L-glutamine + ATP + H2O = L-asparagine + L-glutamate + AMP + diphosphate + H(+)
Not found in this genome: AsnA (COG2502)

Pathway or system: Asparagine biosynthesis.
